L-proline degradation into L-glutamate in Ogataea arabinofermentans

Class: Amino-acid degradation. Proteins placed by automatic annotation (unreviewed entries).

Sub-pathway: L-glutamate from L-proline
Step 2 of 2: L-glutamate gamma-semialdehyde dehydrogenase (EC 1.2.1.88). Genes: CANARDRAFT_213534 (A0A1E4SXV8)
  L-glutamate 5-semialdehyde + NAD(+) + H2O = L-glutamate + NADH + 2 H(+) [RHEA:30235]
